Pathway: Cationic antimicrobial peptide (CAMP) resistance - Silvanigrella aquatica
KEGG pathway saqi01503
Organism: Silvanigrella aquatica (Prokaryotes > Bacteria > Bdellovibrionota > Silvanigrella)
Derived from the reference map by orthology, which does not show that the pathway is active here.
Class: Human Diseases > Drug resistance: antimicrobial

## Interactions and regulation (reference wiring, genes placed by orthology)
Key: -> activation, -| inhibition, => induced expression, =| repressed expression, --- binding, -+- dissociation, ..> indirect effect, -/- lost interaction, ... state change.
AXG55_06615 [acrA] --- AXG55_06610 [acrB]
the complex of AXG55_06615 [acrA] + AXG55_06610 [acrB] --- AXG55_10400 [tolC]
AXG55_13360 [lpxA] -> KDO2-lipid A

## Genes
AXG55_03835: hypothetical protein [K03767; EC 5.2.1.8]
AXG55_06615: hypothetical protein [K03585]
AXG55_06610: multidrug efflux protein [K18138]
AXG55_10400: hypothetical protein [K12340]
AXG55_13360: acyl-[acyl-carrier-protein]--UDP-N-acetylglucosamine O-acyltransferase [K00677; EC 2.3.1.129]
